1,6-anhydro-N-acetylmuramate degradation in Nitrosomonas communis

Class: Amino-sugar metabolism. Proteins placed by automatic annotation (unreviewed entries).

Member: anhydro-N-acetylmuramic acid kinase (EC 2.7.1.170). Genes: anmK (AAW31_16325, A0A0F7KJN7), anmK (SAMN05421863_10767, A0A1I4V556)
  1,6-anhydro-N-acetyl-beta-muramate + ATP + H2O = N-acetyl-D-muramate 6-phosphate + ADP + H(+) [RHEA:24952]
